Organism: Arabidopsis halleri
Source: PlantRegMap
Method: promoter motif matches that lie in conserved elements or pass the FunTFBS conservation filter

Targets with a functional binding site (FunTFBS) (46):
Araha.5900s0002, Araha.69001s0001, Araha.6790s0005, Araha.5438s0008, Araha.3691s0003, Araha.10593s0001, Araha.7989s0003, Araha.13516s0010, Araha.14227s0011, Araha.0028s0012, Araha.14704s0002, Araha.3974s0010, Araha.31673s0002, Araha.14813s0004, Araha.23250s0002, Araha.12732s0003, Araha.0689s0013, Araha.8600s0002, Araha.1744s0006, Araha.1084s0014, Araha.3806s0018, Araha.5635s0005, Araha.6605s0007, Araha.6308s0005, Araha.41373s0002,
Araha.0602s0025, Araha.7283s0002, Araha.4056s0004, Araha.18996s0001, Araha.6174s0018, Araha.3134s0009, Araha.20049s0003, Araha.19012s0004, Araha.35580s0002, Araha.13184s0014, Araha.11808s0003, Araha.12075s0002, Araha.6174s0021, Araha.6929s0002, Araha.1435s0001, Araha.2163s0008, Araha.13184s0015, Araha.14933s0008, Araha.9941s0009, Araha.0722s0001, Araha.33615s0001

Targets with a motif in a conserved element (154):
Araha.12732s0016, Araha.4024s0002, Araha.13291s0007, Araha.29924s0003, Araha.6629s0001, Araha.0971s0021, Araha.7562s0003, Araha.31166s0001, Araha.0138s0012, Araha.1138s0015, Araha.9585s0004, Araha.1871s0004, Araha.5892s0002, Araha.2779s0008, Araha.8849s0002, Araha.0898s0001, Araha.0898s0011, Araha.1826s0003, Araha.0436s0001, Araha.15609s0001, Araha.6236s0007, Araha.1615s0012, Araha.31003s0002, Araha.8671s0005, Araha.17303s0001,
Araha.3134s0017, Araha.38495s0002, Araha.1610s0014, Araha.7575s0001, Araha.50753s0004, Araha.1407s0039, Araha.32204s0002, Araha.4590s0004, Araha.1514s0004, Araha.5715s0009, Araha.0881s0016, Araha.5635s0017, Araha.2893s0009, Araha.26638s0002, Araha.8117s0003, Araha.16550s0002, Araha.6604s0005, Araha.4647s0016, Araha.5006s0029, Araha.13532s0012, Araha.9617s0006, Araha.3147s0012, Araha.15447s0005, Araha.3353s0003, Araha.4414s0021,
Araha.62897s0001, Araha.8557s0001, Araha.0529s0002, Araha.12369s0008, Araha.9764s0015, Araha.6872s0010, Araha.0602s0014, Araha.15705s0006, Araha.7283s0008, Araha.25971s0004, Araha.4309s0010, Araha.10973s0007, Araha.15627s0013, Araha.6837s0006, Araha.6102s0001, Araha.4200s0002, Araha.48675s0012, Araha.35014s0003, Araha.27797s0003, Araha.27556s0003, Araha.43517s0003, Araha.30022s0004, Araha.19411s0001, Araha.0626s0007, Araha.1138s0014,
Araha.5715s0016, Araha.4647s0017, Araha.39200s0005, Araha.3105s0044, Araha.10789s0009, Araha.12146s0007, Araha.19208s0001, Araha.12581s0004, Araha.34834s0006, Araha.8117s0004, Araha.19000s0003, Araha.14169s0003, Araha.1857s0001, Araha.13516s0018, Araha.11516s0005, Araha.15883s0002, Araha.0382s0003, Araha.46613s0001, Araha.1145s0004, Araha.36669s0004, Araha.1138s0024, Araha.0265s0001, Araha.23444s0005, Araha.4647s0002, Araha.10310s0007,
Araha.18637s0005, Araha.2112s0007, Araha.1407s0038, Araha.29128s0003, Araha.35397s0002, Araha.6616s0006, Araha.13651s0003, Araha.5855s0005, Araha.3353s0004, Araha.8372s0001, Araha.35000s0002, Araha.0602s0024, Araha.8755s0004, Araha.2214s0010, Araha.16804s0016, Araha.2760s0002, Araha.10230s0011, Araha.11756s0312, Araha.10191s0008, Araha.17389s0001, Araha.6840s0001, Araha.1159s0010, Araha.15483s0005, Araha.2296s0009, Araha.0391s0007,
Araha.2756s0001, Araha.24952s0001, Araha.9462s0004, Araha.8775s0004, Araha.1949s0001, Araha.9570s0012, Araha.14524s0008, Araha.0321s0006, Araha.18525s0001, Araha.0503s0010, Araha.1971s0015, Araha.7900s0004, Araha.4425s0020, Araha.23444s0006, Araha.3362s0025, Araha.8490s0006, Araha.5498s0015, Araha.29206s0002, Araha.0776s0003, Araha.28740s0003, Araha.2112s0001, Araha.5150s0003, Araha.4262s0012, Araha.11348s0003, Araha.11265s0002,
Araha.1612s0021, Araha.0626s0008, Araha.0722s0004, Araha.7283s0009

Regulon: Araha.5498s0015 targets
